Organism: Dyella japonica A8. Proteins placed by automatic annotation (unreviewed entries).

Sub-pathway: (S)-tetrahydrodipicolinate from L-aspartate
Step 2 of 4: aspartate-semialdehyde dehydrogenase (EC 1.2.1.11). Genes: asd (HY57_15655, A0A075K2R0)
  L-aspartate 4-semialdehyde + phosphate + NADP(+) = 4-phospho-L-aspartate + NADPH + H(+) [RHEA:24284]
Step 3 of 4: 4-hydroxy-tetrahydrodipicolinate synthase (EC 4.3.3.7). Genes: dapA (HY57_17600, A0A075K5H0)
  L-aspartate 4-semialdehyde + pyruvate = (2S,4S)-4-hydroxy-2,3,4,5-tetrahydrodipicolinate + H2O + H(+) [RHEA:34171]
Step 4 of 4: 4-hydroxy-tetrahydrodipicolinate reductase (EC 1.17.1.8). Genes: dapB (HY57_11505, A0A075K6S6)
  (S)-2,3,4,5-tetrahydrodipicolinate + NAD(+) + H2O = (2S,4S)-4-hydroxy-2,3,4,5-tetrahydrodipicolinate + NADH + H(+) [RHEA:35323]
  (S)-2,3,4,5-tetrahydrodipicolinate + NADP(+) + H2O = (2S,4S)-4-hydroxy-2,3,4,5-tetrahydrodipicolinate + NADPH + H(+) [RHEA:35331]

Sub-pathway: LL-2,6-diaminopimelate from (S)-tetrahydrodipicolinate (succinylase route)
Step 1 of 3: 2,3,4,5-tetrahydropyridine-2,6-dicarboxylate N-succinyltransferase (EC 2.3.1.117). Genes: dapD (HY57_18185, A0A075K493)
  (S)-2,3,4,5-tetrahydrodipicolinate + succinyl-CoA + H2O = (S)-2-succinylamino-6-oxoheptanedioate + CoA [RHEA:17325]
Step 3 of 3: succinyl-diaminopimelate desuccinylase (EC 3.5.1.18). Genes: dapE (HY57_18170, A0A075KA06)
  N-succinyl-(2S,6S)-2,6-diaminopimelate + H2O = (2S,6S)-2,6-diaminopimelate + succinate [RHEA:22608]

Sub-pathway: DL-2,6-diaminopimelate from LL-2,6-diaminopimelate
Step 1 of 1: diaminopimelate epimerase (EC 5.1.1.7). Genes: dapF (HY57_03490, A0A075JWV7)
  (2S,6S)-2,6-diaminopimelate = meso-2,6-diaminopimelate [RHEA:15393]

Not placed at a step:
Other members. Genes: HY57_07385 (A0A075JYH2)

Pathway: L-lysine biosynthesis via DAP pathway (amino-acid biosynthesis) in Dyella japonica A8.
